Reactions without an EC number in the metabolic network rhea_PSEAE of Pseudomonas aeruginosa (strain ATCC 15692 / DSM 22644 / CIP 104116 / JCM 14847 / LMG 12228 / 1C / PRS 101 / PAO1)

- H(+) (translocated) <=> H(+) [generic compartment 1]
- N(7)-methyl-GTP + H2O <=> diphosphate + N(7)-methyl-GMP + H(+) [generic compartment 1]. Genes: PA2972
- S-adenosyl-L-methionine + prephenate <=> carboxy-S-adenosyl-L-methionine + 3-phenylpyruvate + H2O [generic compartment 1]. Genes: PA0775
- (2E)-geranyl diphosphate + 5-methylaminomethyl-2-thiouridine(34) in tRNA <=> 5-methylaminomethyl-S-(2E)-geranyl-thiouridine(34) in tRNA + diphosphate [generic compartment 1]. Genes: PA1643
- AH2 + NH4(+) + a 2-oxocarboxylate <=> A + a D-alpha-amino acid + H2O [generic compartment 1]. Genes: dadA or PA5084 or dauA
- a uridine in tRNA + NADPH <=> a 5,6-dihydrouridine in tRNA + NADP(+) [generic compartment 1]. Genes: PA4852
- 2 a 1,2-diacyl-sn-glycero-3-phospho-(1'-sn-glycerol) <=> a cardiolipin + glycerol [generic compartment 1]. Genes: cls
- (3R)-hydroxydecanoyl-[ACP] <=> (2E)-decenoyl-[ACP] + H2O [generic compartment 1]. Genes: fabA
- S-sulfanyl-L-cysteinyl-[cysteine desulfurase] + [ThiS sulfur-carrier protein]-C-terminal Gly-Gly-AMP + AH2 <=> L-cysteinyl-[cysteine desulfurase] + AMP + [ThiS sulfur-carrier protein]-C-terminal-Gly-aminoethanethioate + A [generic compartment 1]. Genes: thiI
- uridine(341) in tmRNA + S-adenosyl-L-methionine <=> 5-methyluridine(341) in tmRNA + S-adenosyl-L-homocysteine [generic compartment 1]. Genes: trmA
- AH2 + pyruvate <=> (S)-lactate + A [generic compartment 1]. Genes: lldD
- acetyl-CoA + L-methionine sulfone <=> CoA + N-acetyl-L-methionine sulfone + H(+) [generic compartment 1]. Genes: PA4866
- acetyl-CoA + L-methionine sulfoximine <=> CoA + N-acetyl-L-methionine sulfoximine + H(+) [generic compartment 1]. Genes: PA4866
- N(6)-succinyl-L-lysyl-[protein] + NAD(+) + H2O <=> L-lysyl-[protein] + 2''-O-succinyl-ADP-D-ribose + nicotinamide [generic compartment 1]. Genes: PA1125
- NADP(+) + cis-4-hydroxy-L-proline <=> NADPH + Delta(1)-pyrroline-(4S)-hydroxy-2-carboxylate + 2 H(+) [generic compartment 1]. Genes: PA1252
- trans-3-hydroxy-L-proline <=> cis-3-hydroxy-D-proline [generic compartment 1]. Genes: PA1255
- [protein-PII]-L-tyrosine + UMP <=> [protein-PII]-uridylyl-L-tyrosine + H2O [generic compartment 1]. Genes: glnD
- L-methionyl-[protein] + a quinone + H2O <=> L-methionyl-(S)-S-oxide-[protein] + a quinol [generic compartment 1]. Genes: PA4692
- L-methionyl-[protein] + a quinone + H2O <=> L-methionyl-(R)-S-oxide-[protein] + a quinol [generic compartment 1]. Genes: PA4692
- acetate + spermine <=> N(1)-acetylspermine + H2O [generic compartment 1]. Genes: aphA
- 5-hydroxyuridine(34) in tRNA + carboxy-S-adenosyl-L-methionine <=> 5-carboxymethoxyuridine(34) in tRNA + S-adenosyl-L-homocysteine [generic compartment 1]. Genes: PA0774
- 2 GMP + 2 H(+) <=> 3',3'-c-di-GMP + 2 H2O [generic compartment 1]. Genes: PA4108 or PA4781
- N(6),N(6),N(6)-trimethyl-L-lysyl-[protein] + 3 S-adenosyl-L-homocysteine <=> L-lysyl-[protein] + 3 S-adenosyl-L-methionine [generic compartment 1]. Genes: prmA
- a uridine in tRNA + NADH <=> a 5,6-dihydrouridine in tRNA + NAD(+) [generic compartment 1]. Genes: PA4852
- 2 (3R)-hydroxydecanoyl-[ACP] + H2O <=> 2 holo-[ACP] + (3R)-3-[(3R)-3-hydroxydecanoyloxy]decanoate [generic compartment 1]. Genes: rhlA
- AH2 + heme d1 <=> pre-heme d1 + A [generic compartment 1]. Genes: nirN
- cytidine(32) in tRNA + S-sulfanyl-L-cysteinyl-[cysteine desulfurase] + AH2 + ATP <=> L-cysteinyl-[cysteine desulfurase] + 2-thiocytidine(32) in tRNA + diphosphate + AMP + A [generic compartment 1]. Genes: PA1192
- lactate + H(+) + dGTP <=> N(2)-(1-hydroxy-2-oxopropyl)-dGTP + H2O [generic compartment 1]. Genes: PA1135
- H(+) + glycolate + dGTP <=> N(2)-(1-hydroxy-2-oxoethyl)-dGTP + H2O [generic compartment 1]. Genes: PA1135
- GTP + H(+) + glycolate <=> N(2)-(1-hydroxy-2-oxoethyl)-GTP + H2O [generic compartment 1]. Genes: PA1135
- GTP + lactate + H(+) <=> N(2)-(1-hydroxy-2-oxopropyl)-GTP + H2O [generic compartment 1]. Genes: PA1135
- GDP + lactate + H(+) <=> N(2)-(1-hydroxy-2-oxopropyl)-GDP + H2O [generic compartment 1]. Genes: PA1135
- GDP + H(+) + glycolate <=> N(2)-(1-hydroxy-2-oxoethyl)-GDP + H2O [generic compartment 1]. Genes: PA1135
- GMP + lactate + H(+) <=> N(2)-(1-hydroxy-2-oxopropyl)-GMP + H2O [generic compartment 1]. Genes: PA1135
- a guanosine in RNA + lactate <=> an N(2)-(1-hydroxy-2-oxopropyl)-guanosine in RNA + H2O [generic compartment 1]. Genes: PA1135
- a guanosine in RNA + glycolate <=> an N(2)-(1-hydroxy-2-oxoethyl)-guanosine in RNA + H2O [generic compartment 1]. Genes: PA1135
- a 2'-deoxyguanosine in DNA + glycolate <=> an N(2)-(1-hydroxy-2-oxoethyl)-2'-deoxyguanosine in DNA + H2O [generic compartment 1]. Genes: PA1135
- a 2'-deoxyguanosine in DNA + lactate <=> an N(2)-(1-hydroxy-2-oxopropyl)-2'-deoxyguanosine in DNA + H2O [generic compartment 1]. Genes: PA1135
- GMP + H(+) + glycolate <=> N(2)-(1-hydroxy-2-oxoethyl)-GMP + H2O [generic compartment 1]. Genes: PA1135
- Fe(III)-[N-(2,3-dihydroxybenzoyl)-L-serine]3 + H(+) + H2O <=> N-(2,3-dihydroxybenzoyl)-L-serine + Fe(III)-[N-(2,3-dihydroxybenzoyl)-L-serine]2 [generic compartment 1]. Genes: PA2689
- Fe(III)-[N-(2,3-dihydroxybenzoyl)-L-serine] + N-(2,3-dihydroxybenzoyl)-L-serine <=> H(+) + Fe(III)-[N-(2,3-dihydroxybenzoyl)-L-serine]2 + H2O [generic compartment 1]. Genes: PA2689
- pseudopaline + NAD(+) + H2O <=> NADH + (2S)-2-amino-4-{[(1S)-1-carboxy-2-(1H-imidazol-4-yl)ethyl]amino}butanoate + 2-oxoglutarate + H(+) [generic compartment 1]. Genes: PA4835
- a 5'-end NAD(+)-phospho-ribonucleoside in mRNA + H2O <=> a 5'-end phospho-adenosine-phospho-ribonucleoside in mRNA + beta-nicotinamide D-ribonucleotide [generic compartment 1]. Genes: PA1823
- (11Z,14Z)-eicosadienoate + O2 <=> (15S)-hydroperoxy-(11Z,13E)-eicosadienoate [generic compartment 1]. Genes: PA1169
- 2 Fe(II)-[cytochrome c] + acetone <=> 2 Fe(III)-[cytochrome c] + propan-2-ol [generic compartment 1]. Genes: exaA
- 2 Fe(II)-[cytochrome c] + acetaldehyde <=> 2 Fe(III)-[cytochrome c] + ethanol [generic compartment 1]. Genes: exaA
- 2 Fe(II)-[cytochrome c] + propanal <=> 2 Fe(III)-[cytochrome c] + 1-propanol [generic compartment 1]. Genes: exaA
- NADH + 2 a quinone <=> NAD(+) + 2 a 1,4-benzosemiquinone [generic compartment 1]. Genes: azoR1 or azoR2 or azoR3
- GDP + alpha-D-rhamnosyl-(1->3)-N-acetyl-alpha-D-galactosaminyl-1-diphospho-di-trans,octa-cis-undecaprenol + H(+) <=> GDP-alpha-D-rhamnose + N-acetyl-alpha-D-galactosaminyl-di-trans,octa-cis-undecaprenyl diphosphate [generic compartment 1]. Genes: wbpZ
- GDP + alpha-D-rhamnosyl-(1->3)-N-acetyl-alpha-D-glucosaminyl-1-diphospho-di-trans,octa-cis-undecaprenol + H(+) <=> GDP-alpha-D-rhamnose + N-acetyl-alpha-D-glucosaminyl-di-trans,octa-cis-undecaprenyl diphosphate [generic compartment 1]. Genes: wbpZ
- L-arginyl-[protein] + dTDP-beta-L-rhamnose <=> N(omega)-(alpha-L-rhamnosyl)-L-arginyl-[protein] + dTDP [generic compartment 1]. Genes: PA2852
- S-methyl-5'-thioadenosine + (2S)-2-amino-4-{[(1S)-1-carboxy-2-(1H-imidazol-4-yl)ethyl]amino}butanoate + H(+) <=> L-histidine + S-adenosyl-L-methionine [generic compartment 1]. Genes: PA4836
- pseudopaline + NADP(+) + H2O <=> (2S)-2-amino-4-{[(1S)-1-carboxy-2-(1H-imidazol-4-yl)ethyl]amino}butanoate + 2-oxoglutarate + NADPH + H(+) [generic compartment 1]. Genes: PA4835
- GDP + alpha-D-mannosyl-(1->3)-N-acetyl-alpha-D-galctosaminyl-1-diphospho-di-trans,octa-cis-undecaprenol + H(+) <=> GDP-alpha-D-mannose + N-acetyl-alpha-D-galactosaminyl-di-trans,octa-cis-undecaprenyl diphosphate [generic compartment 1]. Genes: wbpZ
- 5-methylaminomethyl-S-(2E)-geranyl-thiouridine(34) in tRNA + selenophosphate <=> 5-methylaminomethyl-2-(Se-phospho)selenouridine(34) in tRNA + (2E)-thiogeraniol [generic compartment 1]. Genes: PA1643
- 5-methylaminomethyl-2-selenouridine(34) in tRNA + phosphate <=> 5-methylaminomethyl-2-(Se-phospho)selenouridine(34) in tRNA + H2O [generic compartment 1]. Genes: PA1643
- a tRNA with a 3' CCA end + 2 CTP + ATP <=> 3 diphosphate + a tRNA with a 3' CCACCA end [generic compartment 1]. Genes: cca
- NADH + 2 H(+) + glycine <=> NAD(+) + aminoacetaldehyde + H2O [generic compartment 1]. Genes: AMALD_PSEAE
- [protein]-peptidylproline (omega=0) <=> [protein]-peptidylproline (omega=180) [generic compartment 1]. Genes: PA5254 or ppiA or surA or tig
